KBase model GCF_000186365.1: Exchange and demand reactions
Organism: Desulfurococcus mucosus DSM 2162
58 reactions.

Boundary reactions, extracellular space, leaves the system: Arsenate; Gly-Gln; CO2; Vitamin B12r; Gly-Tyr; Gly-Phe; Amylotriose; ala-L-asp-L; Thyminose; Gly-Cys; Gly-Leu; ala-L-glu-L; Thiamin; Hg2+; gly-glu-L; met-L-ala-L; Maltose; gly-asn-L; Ala-His; Gly-Met; Cys-Gly; Maltohexaose; ala-L-Thr-L; D-Ribose; Ala-Gln; Cd2+; Arsenite; Cbl; L-alanylglycine; Ala-Leu; chromate; gly-pro-L; BIOT; gly-asp-L; PPi; Vitamin B12; Pb; Citrate.
Boundary reactions, extracellular space, both ways: Fe2+; Co2+; Zn2+; Mg; Mn2+; Cl-; fe3; D-Glucose; NH3; Na+; Phosphate; Ca2+; K+; O2; H+; H2O; Cu2+; Sulfate.
Boundary reactions, cytosol, leaves the system: glycogen(n-1); Biomass.